Organism: Plasmodium reichenowi. Proteins placed by automatic annotation (unreviewed entries).

Other members. Genes: gammaGCS (PRCDC_0916900, A0A060RS34)

Pathway: glutathione biosynthesis (sulfur metabolism) in Plasmodium reichenowi.
